A KEGG organism pathway
Organism: Tenacibaculum dicentrarchi (Prokaryotes > Bacteria > Bacteroidota > Tenacibaculum)
Projected from a reference pathway through KEGG orthologs, so not all of it need apply to this organism.

Reactions
* 3-Hydroxy-3-(4-methylpent-3-en-1-yl)glutaryl-CoA => 7-Methyl-3-oxo-6-octenoyl-CoA. 3-Hydroxy-3-(4-methylpent-3-en-1-yl)glutaryl-CoA <=> 7-Methyl-3-oxo-6-octenoyl-CoA + Acetate (R08090, EC 4.1.3.4). Catalysed by hydroxymethylglutaryl-CoA lyase: AUW17_06765.
* 7-Methyl-3-oxo-6-octenoyl-CoA => 5-Methylhex-4-enoyl-CoA. 7-Methyl-3-oxo-6-octenoyl-CoA + CoA <=> 5-Methylhex-4-enoyl-CoA + Acetyl-CoA (R08091, EC 2.3.1.16). Catalysed by acetyl-CoA acyltransferase: AUW17_09545.
* 5-Methyl-3-oxo-4-hexenoyl-CoA => 3-Methylcrotonyl-CoA. 5-Methyl-3-oxo-4-hexenoyl-CoA + CoA <=> 3-Methylcrotonyl-CoA + Acetyl-CoA (R08095, EC 2.3.1.16). Catalysed by acetyl-CoA acyltransferase: AUW17_09545.

Name of this pathway: Pinene, camphor and geraniol degradation - Tenacibaculum dicentrarchi
KEGG pathway tdi00907
Class: Metabolism > Metabolism of terpenoids and polyketides
